A KEGG organism pathway
Organism: Klebsiella quasipneumoniae (Prokaryotes > Bacteria > Enterobacteria > Klebsiella)
The steps and any description are KEGG's general ones. This genome's genes are matched to them by orthology.

Genes:
* AVR78_20895: DNA polymerase III subunit theta [K02345; EC 2.7.7.7]
* AVR78_26795: DNA polymerase III subunit theta [K02345; EC 2.7.7.7]
* AVR78_09400: DNA polymerase III subunit epsilon [K02342; EC 2.7.7.7]
* AVR78_09235: DNA polymerase III subunit alpha [K02337; EC 2.7.7.7]
* AVR78_10645: DNA polymerase III subunit gamma/tau [K02343; EC 2.7.7.7]
* AVR78_14530: DNA polymerase III subunit delta' [K02341; EC 2.7.7.7]
* AVR78_12035: DNA polymerase III subunit delta [K02340; EC 2.7.7.7]
* AVR78_08055: DNA polymerase III subunit psi [K02344; EC 2.7.7.7]
* AVR78_07215: DNA polymerase III subunit chi [K02339; EC 2.7.7.7]
* AVR78_04395: DNA polymerase III subunit beta [K02338; EC 2.7.7.7]
* AVR78_06070: replicative DNA helicase [K02314; EC 5.6.2.3]
* AVR78_01240: DNA primase [K02316; EC 2.7.7.101]
* AVR78_06105: ssDNA-binding protein [K03111]
* AVR78_26780: single-stranded DNA-binding protein [K03111]
* AVR78_27445: single-stranded DNA-binding protein [K03111]
* AVR78_10895: single-stranded DNA-binding protein [K03111]
* AVR78_09395: ribonuclease HI [K03469; EC 3.1.26.4]
* AVR78_09230: ribonuclease HII [K03470; EC 3.1.26.4]
* AVR78_04705: DNA polymerase I [K02335; EC 2.7.7.7]
* ligA (AVR78_23360): DNA ligase (NAD(+)) LigA [K01972; EC 6.5.1.2]
* AVR78_03855: DNA ligase B [K01972; EC 6.5.1.2]

Name of this pathway: DNA replication - Klebsiella quasipneumoniae
KEGG pathway kqu03030
Class: Genetic Information Processing > Replication and repair
